S-adenosyl-L-methionine cycle I

Organism: Streptococcus pneumoniae D39
Source: SPNE373153Cyc 17.0 (computationally predicted pathway/genome database)

Reaction steps:
[S-adenosyl-L-methionine biosynthesis]
1. ATP + L-methionine + H2O => phosphate + diphosphate + S-adenosyl-L-methionine (EC 2.5.1.6; S-ADENMETSYN-RXN)
   enzyme: S-adenosylmethionine synthetase, encoded by metK (SPD_0664); located in cytoplasm
2. S-adenosyl-L-methionine + a demethylated methyl acceptor => S-adenosyl-L-homocysteine + a methylated methyl acceptor (EC 2.1.1; RXN-7605)
   no enzyme is linked to this step in the database
3. S-adenosyl-L-homocysteine + H2O => S-ribosyl-L-homocysteine + adenine (EC 3.2.2.9; ADENOSYLHOMOCYSTEINE-NUCLEOSIDASE-RXN)
   enzyme: 5'-methylthioadenosine/S-adenosylhomocysteine nucleosidase, encoded by mtnN (SPD_0877); located in unknown space
4. S-ribosyl-L-homocysteine => L-homocysteine + 4,5-dihydroxy-2,3-pentanedione (EC 4.4.1.21; RIBOSYLHOMOCYSTEINASE-RXN)
   enzyme: S-ribosylhomocysteinase, encoded by luxS (SPD_0309); located in cytoplasm
5. 4 H+ + 5-methyltetrahydropteroyltri-L-glutamate + L-homocysteine => tetrahydropteroyl tri-L-glutamate + L-methionine (EC 2.1.1.14; HOMOCYSMET-RXN)
   enzyme: 5-methyltetrahydropteroyltriglutamate/homocysteine S-methyltransferase, encoded by metE (SPD_0510); located in cytoplasm

Genes (4): metK, mtnN, luxS, metE

Identifier: PWY-6151
Synonyms: SAM cycle; activated methyl cycle; AMC
Pathway class: S-adenosyl-L-methionine cycle
Sub-pathways: S-adenosyl-L-methionine biosynthesis
Evidence: computational
